A KEGG organism pathway
Organism: Bacterioplanoides sp. SCSIO 12839 (Prokaryotes > Bacteria > other Gammaproteobacteria > Bacterioplanoides)
Genes are placed on KEGG's reference pathway by orthology. The organism may not use every step.
Only part of this genome's gene assignments is listed here.

Reaction sequence 1:
1) UDP-glucose => UDP-glucuronate. UDP-glucose + H2O + 2 NAD+ <=> UDP-glucuronate + 2 NADH + 2 H+ (R00286, EC 1.1.1.22). Catalysed by UDPglucose 6-dehydrogenase: KFF03_03605, KFF03_09015.
2) UDP-glucuronate <=> UDP-D-galacturonate (R01385, EC 5.1.3.6). Catalysed by UDP-glucuronate 4-epimerase: KFF03_10270.

Name of this pathway: Ascorbate and aldarate metabolism - Bacterioplanoides sp. SCSIO 12839
KEGG pathway bacz00053
Class: Metabolism > Carbohydrate metabolism

Modules complete in this genome:
* UDP-GlcA/GalA biosynthesis, UDP-Glc => UDP-GlcA => UDP-GalA (M00999)
